Organism: Homo sapiens

Components:
EEFSEC (Selenocysteine-specific elongation factor, UniProt P57772)
UTP14C (U3 small nucleolar RNA-associated protein 14 homolog C, UniProt Q5TAP6)
UTP14A (U3 small nucleolar RNA-associated protein 14 homolog A, UniProt Q9BVJ6)
PNO1 (RNA-binding protein PNO1, UniProt Q9NRX1)
ABCF2 (ATP-binding cassette sub-family F member 2, UniProt Q9UG63)

hu.MAP: huMAP3_09056.1
Evidence: machine learning method evidence used in automatic assertion (ECO:0008004)

Complex: Predicted complex ABCF2-EEFSEC-PNO1-UTP14A and others
Complex Portal accession: CPX-21612